S-adenosylmethioninamine biosynthesis in Moelleriella libera RCEF 2490

Class: Amine and polyamine biosynthesis. Proteins placed by automatic annotation (unreviewed entries).

Other members. Genes: AAL_05869 (A0A167ZM00)
